Organism: Cryobacterium tepidiphilum. Proteins placed by automatic annotation (unreviewed entries).

Member: pyridoxal 5'-phosphate synthase (glutamine hydrolyzing) (EC 4.3.3.6). Genes: pdxS (EEJ31_04060, A0A3M8LM75)
  aldehydo-D-ribose 5-phosphate + D-glyceraldehyde 3-phosphate + L-glutamine = pyridoxal 5'-phosphate + L-glutamate + phosphate + 3 H2O + H(+) [RHEA:31507]
Member: pyridoxal 5'-phosphate synthase (glutamine hydrolyzing) (EC 4.3.3.6); glutaminase (EC 3.5.1.2). Genes: pdxT (EEJ31_04055, A0A3M8LMK0)
  aldehydo-D-ribose 5-phosphate + D-glyceraldehyde 3-phosphate + L-glutamine = pyridoxal 5'-phosphate + L-glutamate + phosphate + 3 H2O + H(+) [RHEA:31507]
  L-glutamine + H2O = L-glutamate + NH4(+) [RHEA:15889]

Pathway: pyridoxal 5'-phosphate biosynthesis (cofactor biosynthesis) in Cryobacterium tepidiphilum.
